Organism: Methylacidiphilum caldifontis. Proteins placed by automatic annotation (unreviewed entries).

Sub-pathway: IMP from hypoxanthine
Step 1 of 1: hypoxanthine phosphoribosyltransferase (EC 2.4.2.8). Genes: A7Q10_05065 (A0A4Y8PGU2)
  IMP + diphosphate = hypoxanthine + 5-phospho-alpha-D-ribose 1-diphosphate [RHEA:17973]
  GMP + diphosphate = guanine + 5-phospho-alpha-D-ribose 1-diphosphate [RHEA:25424]

Pathway: IMP biosynthesis via salvage pathway (purine metabolism) in Methylacidiphilum caldifontis.
